chlorogenic acid biosynthesis I

Organism: Citrullus lanatus subsp. vulgaris cv. Charleston Gray
Source: WatermelonCyc enzyme list, placed on PMN pathways by enzyme name (computationally predicted pathway/genome database)

Identifier: PWY-6039
Pathway class: Cinnamate Biosynthesis
Linked pathways: (E)-4-coumaroyl-CoA -> phenylpropanoid biosynthesis, initial reactions
Evidence in the reference record: computational

Summary (from the reference record of this pathway):
Chlorogenic acids (CGAs) are a group of soluble phenolic compounds that are produced by a variety of plants, including Coffea canephora (robusta coffee). CGAs include esters formed between certain hydroxycinnamic acids and quinate or its derivative shikimate. The most common CGA compound is 5-caffeoylquinate (5-CQA) [PMID 17333503]. Other main groups of CGAs identified in green coffee beans include other CQA isomers, as well as dicaffeoylquinic and feruloylquinic acid isomers [PMID 12861362]. CGAs fulfil various physiological roles in plants. For example, they are known to be involved in the protection of plants from abiotic stresses such as UV damage and in increased resistance to bacterial infections [PMID 15107863]. Biosynthesis of 5-CQA can be catalyzed by the cytochrome P450 enzyme, CYP98A36. However, that enzyme can only hydroxylate the chlorogenic acid precursor 4-coumaroyl quinate. Another enzyme, CYP98A35, is able to metabolize both 4-coumaroyl quinate and 4-coumaroylshikimate with the same efficiency. CGA biosynthesis and accumulation occurred mainly in the shoot tip and in the phloem of the vascular bundles. The biosynthetic activity of chlorogenic acids was clearly reduced in ripening and ripe seeds, especially in Coffea canephora [PMID 18069248]. An alternate pathway for CGA biosynthesis is described in chlorogenic acid biosynthesis II.

Reaction steps:
1. L-quinate + (E)-4-coumaroyl-CoA => trans-5-O-(4-coumaroyl)-D-quinate + coenzyme A (EC 2.3.1.133; RXN-2601)
   no enzyme is linked to this step in the database
2. shikimate + (E)-4-coumaroyl-CoA => 4-coumaroylshikimate + coenzyme A (EC 2.3.1.133; 2.3.1.133-RXN)
   enzyme: shikimate O-hydroxycinnamoyltransferase, encoded by CLCG10G021880, CLCG11G006330, CLCG04G007180, CLCG09G003400, CLCG05G008240, CLCG05G020040, CLCG05G020060
3. 4-coumaroylshikimate + NADPH + dioxygen + H+ => 5-O-caffeoylshikimate + NADP+ + H2O (EC 1.14.13.36; RXN-2581)
   enzyme: p-coumaroyl ester 3'-hydroxylase, encoded by CLCG02G000870
4. 5-O-caffeoylshikimate + coenzyme A => (E)-caffeoyl-CoA + shikimate (EC 2.3.1; RXN-2621)
   no enzyme is linked to this step in the database
5. H+ + trans-5-O-(4-coumaroyl)-D-quinate + dioxygen + NADPH => chlorogenate + H2O + NADP+ (EC 1.14.13.36; 1.14.13.36-RXN)
   enzyme: trans-5-O-(4-coumaroyl)-D-quinate,NADPH:oxygen oxidoreductase (3-hydroxylating), encoded by CLCG02G000870
   follows step 1
6. chlorogenate + coenzyme A <=> (E)-caffeoyl-CoA + L-quinate (EC 2.3.1; RXN-2622)
   no enzyme is linked to this step in the database
7. S-adenosyl-L-methionine + (E)-caffeoyl-CoA => H+ + feruloyl-CoA + S-adenosyl-L-homocysteine (EC 2.1.1.104; CAFFEOYL-COA-O-METHYLTRANSFERASE-RXN)
   enzyme: caffeoyl-CoA O-methyltransferase, encoded by CLCG11G013730, CLCG07G010560, CLCG02G005940, CLCG05G010140
   follows step 4

Genes (12): CLCG10G021880, CLCG11G006330, CLCG04G007180, CLCG09G003400, CLCG05G008240, CLCG05G020040, CLCG05G020060, CLCG02G000870, CLCG11G013730, CLCG07G010560, CLCG02G005940, CLCG05G010140
